Phosphatidylethanolamine biosynthesis in Arthrobotrys flagrans

Class: Phospholipid metabolism. Proteins placed by automatic annotation (unreviewed entries).

Sub-pathway: phosphatidylethanolamine from CDP-diacylglycerol
Step 1 of 2: CDP-diacylglycerol--serine O-phosphatidyltransferase (EC 2.7.8.8). Genes: DFL_006268 (A0A437A092)
  a CDP-1,2-diacyl-sn-glycerol + L-serine = a 1,2-diacyl-sn-glycero-3-phospho-L-serine + CMP + H(+) [RHEA:16913]
Step 2 of 2: phosphatidylserine decarboxylase (EC 4.1.1.65). Genes: PSD2 (DFL_009525, A0A436ZSG7), PSD1 (DFL_001638, A0A437A8C9)
  a 1,2-diacyl-sn-glycero-3-phospho-L-serine + H(+) = a 1,2-diacyl-sn-glycero-3-phosphoethanolamine + CO2 [RHEA:20828]

Not placed at a step:
Other members. Genes: DFL_006622 (A0A436ZTD4), DFL_007574 (A0A436ZWS1)
